Vesicle trafficking > exocytic trafficking > Exocyst complex > component SEC10
Zea mays, MapMan bin assignment (PLAZA 5.0)

Identifier: 22.5.1.6
Parent bin: Vesicle trafficking > exocytic trafficking > Exocyst complex

Genes assigned to this bin (1):
- Zm00001eb133590
